Cronobacter dublinensis subsp. dublinensis LMG 23823
====================================================

Carbohydrate-active enzymes of this genome, by CAZy family (locus or protein name [GenBank protein]).
Taxonomy ID: 1159554
Lineage: cellular organisms; Bacteria; Pseudomonadati; Pseudomonadota; Gammaproteobacteria; Enterobacterales; Enterobacteriaceae; Cronobacter; Cronobacter dublinensis; Cronobacter dublinensis subsp. dublinensis
Glycoside Hydrolases (GH) in 66 proteins; GlycosylTransferases (GT) in 45 proteins; Polysaccharide Lyases (PL) in 2 proteins; Carbohydrate Esterases (CE) in 4 proteins; Carbohydrate-Binding Modules (CBM) in 13 proteins

GH1 (7): AFK67_06655 [ALB66169.1]; AFK67_02935 [ALB65480.1]; AFK67_16935 [ALB68063.1]; AFK67_06660 [ALB66170.1]; AFK67_20800 [ALB68964.1]; AFK67_09085 [ALB68819.1]; AFK67_16760 [ALB68029.1]
GH2 (2): AFK67_09970 [ALB66792.1]; AFK67_04475 (LacZ) [ALB65763.1]
GH3 (3): AFK67_08035 [ALB66433.1]; AFK67_08670 [ALB66553.1]; AFK67_13460 [ALB67432.1]
GH4 (3): AFK67_08630 [ALB66545.1]; AFK67_15160 [ALB67738.1]; AFK67_00365 [ALB65028.1]
GH8 (1): AFK67_19735 [ALB68591.1]
GH13 (7): AFK67_05925 [ALB66036.1]; AFK67_19965 (MalS) [ALB68635.1]; AFK67_20960 [ALB68992.1]; AFK67_17675 [ALB68206.1]; AFK67_05920 [ALB66035.1]; AFK67_09705 [ALB66742.1]; AFK67_10720 [ALB66932.1]
GH15 (1): AFK67_04575 [ALB65782.1]
GH18+CBM5 (1): AFK67_03345 [ALB65556.1]
GH19 (4): AFK67_16030 [ALB67898.1]; AFK67_08995 [ALB66615.1]; AFK67_13820 [ALB67495.1]; AFK67_12035 [ALB67168.1]
GH19+CBM73 (1): AFK67_04080 [ALB65696.1]
GH20 (1): AFK67_06175 [ALB66078.1]
GH23 (4): AFK67_15310 [ALB67767.1]; AFK67_17465 (MltC) [ALB68167.1]; AFK67_03210 [ALB65529.1]; AFK67_11520 [ALB67071.1]
GH23+CBM50 (1): AFK67_04210 (MltD) [ALB65717.1]
GH24 (1): AFK67_02710 [ALB65439.1]
GH31 (2): AFK67_19975 [ALB68637.1]; AFK67_06805 [ALB66199.1]
GH32 (1): AFK67_02415 [ALB65383.1]
GH36 (1): AFK67_00875 [ALB65118.1]
GH37 (2): AFK67_11500 (TreA) [ALB68848.1]; AFK67_09975 (TreF) [ALB66793.1]
GH42 (1): AFK67_02885 [ALB65470.1]
GH43 (1): AFK67_03750 [ALB65636.1]
GH51 (1): AFK67_09440 [ALB66692.1]
GH53 (1): AFK67_02880 [ALB65469.1]
GH65 (1): AFK67_10685 [ALB66925.1]
GH73 (1): AFK67_07900 (FlgJ) [ALB66406.1]
GH77 (1): AFK67_19220 (MalQ) [ALB68493.1]
GH88 (1): AFK67_06990 [ALB66233.1]
GH102 (1): AFK67_16625 (MltA) [ALB68004.1]
GH103 (1): AFK67_16300 [ALB67942.1]
GH105 (1): AFK67_12385 [ALB67236.1]
GH108 (1): AFK67_03335 [ALB65554.1]
GH154 (1): AFK67_07000 [ALB66235.1]
GH186 (2): AFK67_07745 (MdoG) [ALB66375.1]; AFK67_10350 (MdoD) [ALB66864.1]
GHnc (3): AFK67_19960 [ALB68634.1]; AFK67_00380 [ALB65031.1]; AFK67_07985 [ALB66423.1]
GT1 (1): AFK67_17385 [ALB68152.1]
GT2 (12): WeoH [AFI81956.1]; AFK67_19560 [ALB68557.1]; AFK67_19745 (BcsA) [ALB68593.1]; AFK67_13255 [ALB67395.1]; AFK67_13275 [ALB67399.1]; AFK67_20040 [ALB68649.1]; AFK67_09940 [ALB66786.1]; AFK67_20230 [ALB68686.1]; AFK67_20165 [ALB68673.1]; AFK67_20220 [ALB68684.1]; AFK67_07750 [ALB66376.1]; AFK67_03175 [ALB65524.1]
GT4 (5): AFK67_20215 [ALB68683.1]; AFK67_13200 [ALB67384.1]; AFK67_13230 [ALB67390.1]; AFK67_20210 [ALB68682.1]; AFK67_13265 [ALB67397.1]
GT5 (1): AFK67_19270 (GlgA) [ALB68501.1]
GT9 (3): AFK67_20200 [ALB68680.1]; AFK67_20205 [ALB68681.1]; AFK67_20195 [ALB68679.1]
GT19 (1): AFK67_04060 (LpxB) [ALB65692.1]
GT20 (2): AFK67_19620 [ALB68569.1]; AFK67_12505 [ALB67259.1]
GT26 (1): AFK67_01295 [ALB65191.1]
GT28 (1): AFK67_03650 (MurG) [ALB65616.1]
GT30 (1): AFK67_20225 [ALB68685.1]
GT35 (2): AFK67_19265 [ALB68500.1]; AFK67_19225 [ALB68494.1]
GT41 (1): AFK67_12695 [ALB67293.1]
GT51 (4): AFK67_15145 [ALB68883.1]; AFK67_03910 (MrcB) [ALB65664.1]; AFK67_19120 (MrcA) [ALB68473.1]; AFK67_02065 (MtgA) [ALB65320.1]
GT56 (1): AFK67_01285 [ALB65189.1]
GT60 (1): AFK67_05690 [ALB65994.1]
GT107+GT107 (1): AFK67_03190 [ALB68774.1]
GT112 (1): AFK67_08735 [ALB66565.1]
GT119 (2): AFK67_06000 [ALB66051.1]; AFK67_03645 [ALB65615.1]
GT120 (1): AFK67_01290 [ALB65190.1]
GT121 (1): AFK67_20170 [ALB68674.1]
GTnc (2): AFK67_20160 [ALB68672.1]; AFK67_12020 [ALB67165.1]
PL22 (2): AFK67_16815 [ALB68040.1]; AFK67_16830 [ALB68043.1]
CE8 (2): AFK67_06515 [ALB66141.1]; AFK67_09595 [ALB66720.1]
CE9 (1): AFK67_06145 (NagA) [ALB66072.1]
CE11 (1): AFK67_03680 (LpxC) [ALB65622.1]
CBM34+GH13 (1): AFK67_04895 [ALB65844.1]
CBM48+GH13 (4): AFK67_20955 [ALB68991.1]; AFK67_19285 [ALB68504.1]; AFK67_20965 [ALB68993.1]; AFK67_19280 [ALB68503.1]
CBM50 (4): AFK67_12335 [ALB67226.1]; AFK67_12260 [ALB67211.1]; AFK67_16390 (NlpD) [ALB67957.1]; AFK67_16870 [ALB68050.1]
CBMnc (1): AFK67_17870 [ALB68244.1]